Pathway: Benzoate degradation - Bacteroides zhangwenhongii
KEGG pathway bza00362
Organism: Bacteroides zhangwenhongii (Prokaryotes > Bacteria > Bacteroidota > Bacteroides)
Genes are placed on KEGG's reference pathway by orthology. The organism may not use every step.
Only part of this genome's gene assignments is listed here.
Class: Metabolism > Xenobiotics biodegradation and metabolism

Reactions
* Glutaconyl-1-CoA => Crotonoyl-CoA. Glutaconyl-1-CoA <=> Crotonoyl-CoA + CO2 (R03028, EC 1.3.8.6, 7.2.4.5). Catalysed by carboxybiotin decarboxylase: ACNOHN_21800.
